Organism: Medicago truncatula
Source: MapMan bin assignment (PLAZA 5.0)

Genes assigned to this bin (13):
Medtr2g090705, Medtr2g014470, Medtr4g078850, Medtr4g015840, Medtr1g029470, Medtr8g037810, Medtr2g087660, Medtr5g004570, Medtr3g108020, Medtr2g014480, Medtr8g006430, Medtr1g029460, Medtr4g050420

MapMan bin: Protein homeostasis > protein quality control > cytosolic  Hsp70 chaperone system > co-chaperone (Hsp40)
Identifier: 19.1.5.2
Parent bin: Protein homeostasis > protein quality control > cytosolic  Hsp70 chaperone system
